Pathway: Cornified envelope formation - Ceratina calcarata (carpenter bee)
KEGG pathway ccal04382
Organism: Ceratina calcarata (carpenter bee) (Eukaryotes > Animals > Insects > Hymenoptera)
Genes are placed on KEGG's reference pathway by orthology. The organism may not use every step.
Class: Organismal Systems > Development and regeneration

[Genes]
- pyd (108631718): tight junction protein ZO-1-like isoform X1 [K05701]
- shot (108623630): microtubule-actin cross-linking factor 1 isoform X10 [K10382]
- LanA (108625687): laminin subunit alpha [K06240]
- Col4a1 (108628879): collagen alpha-1(IV) chain [K06237]
- 108628880: collagen alpha-2(IV) chain [K06237]
- 113464278: collagen alpha-2(IV) chain-like [K06237]
- Liprin-gamma (108627785): kazrin isoform X3 [K28344]
- 108622814: annulin [K05619; EC 2.3.2.13]
- 108623185: hemocyte protein-glutamine gamma-glutamyltransferase-like [K05619; EC 2.3.2.13]
- 108625604: loricrin-like isoform X2 [K10385]
- 108624804: elongation of very long chain fatty acids protein 1-like isoform X1 [K10247; EC 2.3.1.199]
- 108625531: elongation of very long chain fatty acids protein 1-like isoform X1 [K10247; EC 2.3.1.199]
- 108622032: elongation of very long chain fatty acids protein 4-like isoform X1 [K10249; EC 2.3.1.199]
- Fatp3 (108624170): long-chain fatty acid transport protein 4 [K08745; EC 6.2.1.-]
- Fatp1 (108625024): long-chain fatty acid transport protein 4 [K08745; EC 6.2.1.-]
- 108629022: long-chain fatty acid transport protein 4-like [K08745; EC 6.2.1.-]
- Spt-I (108626146): serine palmitoyltransferase 1 [K00654; EC 2.3.1.50]
- lace (108627900): serine palmitoyltransferase 2 isoform X1 [K00654; EC 2.3.1.50]
- Kdsr (108629260): 3-ketodihydrosphingosine reductase [K04708; EC 1.1.1.102]
- GlcT (108623997): ceramide glucosyltransferase [K00720; EC 2.4.1.80]
- 108622290: glucosylceramidase-like [K01201; EC 3.2.1.45]
- 108622295: glucosylceramidase-like [K01201; EC 3.2.1.45]
- 108622299: glucosylceramidase-like [K01201; EC 3.2.1.45]
- 108622302: glucosylceramidase-like [K01201; EC 3.2.1.45]
- 113463794: glucosylceramidase-like [K01201; EC 3.2.1.45]
- mts (108623154): serine/threonine-protein phosphatase 2A catalytic subunit alpha isoform [K04382; EC 3.1.3.16]
- Pp2A-29B (108631518): serine/threonine-protein phosphatase 2A 65 kDa regulatory subunit [K03456]
- tws (108630622): protein phosphatase PP2A 55 kDa regulatory subunit isoform X1 [K04354]
- 108623272: serine/threonine-protein phosphatase 2A regulatory subunit B'' subunit gamma-like [K11583]
- 108632188: serine/threonine-protein phosphatase 2A regulatory subunit B'' subunit alpha isoform X1 [K11583]
- wdb (108626784): serine/threonine-protein phosphatase 2A 56 kDa regulatory subunit epsilon isoform-like [K11584]
- 108628278: serine/threonine-protein phosphatase 2A 56 kDa regulatory subunit gamma isoform-like isoform X1 [K11584]
- 108621912: furin-like protease 1, isoforms 1/1-X/2 [K01349; EC 3.4.21.75]
- 108631462: bleomycin hydrolase isoform X1 [K01372; EC 3.4.22.40]
